L-tryptophan biosynthesis in Aquisphaera giovannonii

Class: Amino-acid biosynthesis. Proteins placed by automatic annotation (unreviewed entries).

Sub-pathway: L-tryptophan from chorismate
Step 1 of 5: anthranilate synthase (EC 4.1.3.27). Genes: trpE (OJF2_12990, A0A5B9VYK2)
  chorismate + L-glutamine = anthranilate + pyruvate + L-glutamate + H(+) [RHEA:21732]
Step 2 of 5: anthranilate phosphoribosyltransferase (EC 2.4.2.18). Genes: trpD (OJF2_28560, A0A5B9W2Y5)
  N-(5-phospho-beta-D-ribosyl)anthranilate + diphosphate = 5-phospho-alpha-D-ribose 1-diphosphate + anthranilate [RHEA:11768]
Step 3 of 5: phosphoribosylanthranilate isomerase (EC 5.3.1.24). Genes: trpF (OJF2_15140, A0A5B9VXZ6)
  N-(5-phospho-beta-D-ribosyl)anthranilate = 1-(2-carboxyphenylamino)-1-deoxy-D-ribulose 5-phosphate [RHEA:21540]
Step 4 of 5: indole-3-glycerol-phosphate synthase (EC 4.1.1.48). Genes: trpC (OJF2_38290, A0A5B9W5M2)
  1-(2-carboxyphenylamino)-1-deoxy-D-ribulose 5-phosphate + H(+) = (1S,2R)-1-C-(indol-3-yl)glycerol 3-phosphate + CO2 + H2O [RHEA:23476]
Step 5 of 5: tryptophan synthase (EC 4.2.1.20). Genes: trpB (OJF2_31930, A0A5B9W1W6), trpA (OJF2_31940, A0A5B9W255)
  (1S,2R)-1-C-(indol-3-yl)glycerol 3-phosphate + L-serine = D-glyceraldehyde 3-phosphate + L-tryptophan + H2O [RHEA:10532]
